A KEGG organism pathway
Organism: Zobellia galactanivorans (Prokaryotes > Bacteria > Bacteroidota > Zobellia)
Derived from the reference map by orthology, which does not show that the pathway is active here.

Reaction sequence 1 (genes listed for only part of it)
Step 1: GTP => Formamidopyrimidine nucleoside triphosphate. GTP + H2O <=> Formamidopyrimidine nucleoside triphosphate (R00428, EC 3.5.4.16). Catalysed by GTP cyclohydrolase IA: folE1 (ZOBELLIA_2760), folE2 (ZOBELLIA_4105), folE3 (ZOBELLIA_4369).
Step 2: Formamidopyrimidine nucleoside triphosphate => 2,5-Diaminopyrimidine nucleoside triphosphate. Formamidopyrimidine nucleoside triphosphate + H2O <=> 2,5-Diaminopyrimidine nucleoside triphosphate + Formate (R05046, EC 3.5.4.16). Catalysed by GTP cyclohydrolase IA: folE1, folE2, folE3.
Step 3: 2,5-Diaminopyrimidine nucleoside triphosphate <=> 2,5-Diamino-6-(5'-triphosphoryl-3',4'-trihydroxy-2'-oxopentyl)-amino-4-oxopyrimidine (R05048, EC 3.5.4.16). Catalysed by GTP cyclohydrolase IA: folE1, folE2, folE3.
Step 4: 2,5-Diamino-6-(5'-triphosphoryl-3',4'-trihydroxy-2'-oxopentyl)-amino-4-oxopyrimidine => 7,8-Dihydroneopterin 3'-triphosphate. 7,8-Dihydroneopterin 3'-triphosphate + H2O <=> 2,5-Diamino-6-(5'-triphosphoryl-3',4'-trihydroxy-2'-oxopentyl)-amino-4-oxopyrimidine (R04639, EC 3.5.4.16). Catalysed by GTP cyclohydrolase IA: folE1, folE2, folE3.
Step 5: 7,8-Dihydroneopterin 3'-triphosphate => Dihydroneopterin phosphate. Reaction R04638. No gene is listed for this step.
Step 6: Dihydroneopterin phosphate => 7,8-Dihydroneopterin. Reaction R04621. No gene is listed for this step.
* Alternative to steps 5-6: 7,8-Dihydroneopterin 3'-triphosphate => 7,8-Dihydroneopterin. 7,8-Dihydroneopterin 3'-triphosphate + 3 H2O <=> 7,8-Dihydroneopterin + 3 Orthophosphate (R04620, EC 3.1.3.1). Catalysed by alkaline phosphatase: phoB (ZOBELLIA_2147), phoA (ZOBELLIA_4371); alkaline phosphatase D: PhoD2 (ZOBELLIA_2659), phoD1 (ZOBELLIA_3536), phoD3 (ZOBELLIA_3699).
Step 7: 7,8-Dihydroneopterin => 6-(Hydroxymethyl)-7,8-dihydropterin. 7,8-Dihydroneopterin <=> Glycolaldehyde + 6-(Hydroxymethyl)-7,8-dihydropterin (R03504, EC 4.1.2.25). Catalysed by 7,8-dihydroneopterin aldolase/epimerase/oxygenase: folB (ZOBELLIA_1703).
Step 8: 6-(Hydroxymethyl)-7,8-dihydropterin => 6-Hydroxymethyl-7,8-dihydropterin diphosphate. Reaction R03503. No gene is listed for this step.
Step 9: From the product of step 7: 6-(Hydroxymethyl)-7,8-dihydropterin => Dihydropteroate. 6-(Hydroxymethyl)-7,8-dihydropterin + 4-Aminobenzoate <=> Dihydropteroate + H2O (R03066, EC 2.5.1.15). Catalysed by dihydropteroate synthase: folP (ZOBELLIA_2777).
Step 10: From the product of step 8: 6-Hydroxymethyl-7,8-dihydropterin diphosphate => Dihydropteroate. 6-Hydroxymethyl-7,8-dihydropterin diphosphate + 4-Aminobenzoate <=> Diphosphate + Dihydropteroate (R03067, EC 2.5.1.15). Catalysed by dihydropteroate synthase: folP.
Step 11: Dihydropteroate => Dihydrofolate. ATP + Dihydropteroate + L-Glutamate <=> ADP + Orthophosphate + Dihydrofolate (R02237, EC 6.3.2.12, 6.3.2.17). Catalysed by dihydrofolate synthase / folylpolyglutamate synthase: folC (ZOBELLIA_902).
Step 12: Dihydrofolate <=> Tetrahydrofolate. Tetrahydrofolate + NAD+ <=> Dihydrofolate + NADH + H+ (R00936, EC 1.5.1.3). Catalysed by dihydrofolate reductase: dfrA (ZOBELLIA_877). Alternatively: Tetrahydrofolate + NADP+ <=> Dihydrofolate + NADPH + H+ (R00939, EC 1.5.1.3). Catalysed by dihydrofolate reductase: dfrA.

Reaction sequence 2 (genes listed for only part of it)
Step 1: GTP => Formamidopyrimidine nucleoside triphosphate. Reaction R00428 (folE1, folE2, folE3), as in step 1 of reaction sequence 1.
Step 2: Formamidopyrimidine nucleoside triphosphate => 2,5-Diaminopyrimidine nucleoside triphosphate. Reaction R05046 (folE1, folE2, folE3), as in step 2 of reaction sequence 1.
Step 3: 2,5-Diaminopyrimidine nucleoside triphosphate => 2,5-Diamino-6-(5'-triphosphoryl-3',4'-trihydroxy-2'-oxopentyl)-amino-4-oxopyrimidine. Reaction R05048 (folE1, folE2, folE3), as in step 3 of reaction sequence 1.
Step 4: 2,5-Diamino-6-(5'-triphosphoryl-3',4'-trihydroxy-2'-oxopentyl)-amino-4-oxopyrimidine => 7,8-Dihydroneopterin 3'-triphosphate. Reaction R04639 (folE1, folE2, folE3), as in step 4 of reaction sequence 1.
Step 5: 7,8-Dihydroneopterin 3'-triphosphate => 6-Carboxy-5,6,7,8-tetrahydropterin. 7,8-Dihydroneopterin 3'-triphosphate + H2O <=> 6-Carboxy-5,6,7,8-tetrahydropterin + Acetaldehyde + Triphosphate (R09959, EC 4.1.2.50). Catalysed by 6-pyruvoyltetrahydropterin/6-carboxytetrahydropterin synthase: ptsA (ZOBELLIA_1538), pts (ZOBELLIA_629).
Step 6: 6-Carboxy-5,6,7,8-tetrahydropterin => 7-Carboxy-7-carbaguanine. 6-Carboxy-5,6,7,8-tetrahydropterin <=> 7-Carboxy-7-carbaguanine + Ammonia (R10002, EC 4.3.99.3). Catalysed by 7-carboxy-7-deazaguanine synthase: ZOBELLIA_2582.
Step 7: 7-Carboxy-7-carbaguanine => 7-Cyano-7-carbaguanine. Reaction R09978. No gene is listed for this step.
Step 8: 7-Cyano-7-carbaguanine => 7-Aminomethyl-7-carbaguanine. Reaction R07605. No gene is listed for this step.

Reaction sequence 3 (genes listed for only part of it)
Step 1: GTP => (8S)-3',8-Cyclo-7,8-dihydroguanosine 5'-triphosphate. GTP + S-Adenosyl-L-methionine + Reduced acceptor <=> (8S)-3',8-Cyclo-7,8-dihydroguanosine 5'-triphosphate + 5'-Deoxyadenosine + L-Methionine + Acceptor (R09394, EC 4.1.99.22). Catalysed by GTP 3',8-cyclase: moaA (ZOBELLIA_3681).
Step 2: (8S)-3',8-Cyclo-7,8-dihydroguanosine 5'-triphosphate => Precursor Z. (8S)-3',8-Cyclo-7,8-dihydroguanosine 5'-triphosphate + H2O <=> Precursor Z + Diphosphate (R11372, EC 4.6.1.17). Catalysed by cyclic pyranopterin monophosphate synthase: moaC (ZOBELLIA_3682).
Step 3: Precursor Z => Molybdopterin. Precursor Z + 2 Thiocarboxy-[sulfur-carrier protein] <=> Molybdopterin + 2 Sulfur-carrier protein (R09395, EC 2.8.1.12). Catalysed by molybdopterin synthase catalytic subunit: moaE2 (ZOBELLIA_3216), moaE1 (ZOBELLIA_3680).
Step 4: Molybdopterin => Adenylated molybdopterin. Reaction R09726. No gene is listed for this step.
Step 5: Adenylated molybdopterin => Molybdoenzyme molybdenum cofactor. Adenylated molybdopterin + Molybdate <=> Molybdoenzyme molybdenum cofactor + AMP + H2O (R09735, EC 2.10.1.1). Catalysed by molybdopterin molybdotransferase: moeA1 (ZOBELLIA_3214), moeA2 (ZOBELLIA_3707).

Further reactions
* GTP => 2,5-Diamino-6-(5-phospho-D-ribosylamino)pyrimidin-4(3H)-one. GTP + 4 H2O <=> Formate + 2,5-Diamino-6-(5-phospho-D-ribosylamino)pyrimidin-4(3H)-one + 2 Orthophosphate (R00425, EC 3.5.4.25). Catalysed by 3,4-dihydroxy 2-butanone 4-phosphate synthase / GTP cyclohydrolase II: ribAB (ZOBELLIA_4618).
* 7,8-Dihydroneopterin 3'-triphosphate => 6-Pyruvoyltetrahydropterin. 7,8-Dihydroneopterin 3'-triphosphate <=> 6-Pyruvoyltetrahydropterin + Triphosphate (R04286, EC 4.2.3.12). Catalysed by 6-pyruvoyltetrahydropterin/6-carboxytetrahydropterin synthase: ptsA, pts.
* 7,8-Dihydroneopterin => 7,8-Dihydroxanthopterin. 7,8-Dihydroneopterin + Oxygen <=> 7,8-Dihydroxanthopterin + Formate + Glycolaldehyde (R11037, EC 1.13.11.81). Catalysed by 7,8-dihydroneopterin aldolase/epimerase/oxygenase: folB.
* 7,8-Dihydroneopterin <=> 7,8-Dihydromonapterin (R11073, EC 5.1.99.8). Catalysed by 7,8-dihydroneopterin aldolase/epimerase/oxygenase: folB.
* Dihydrofolate <=> Folate. Dihydrofolate + NAD+ <=> Folate + NADH + H+ (R02235, EC 1.5.1.3). Catalysed by dihydrofolate reductase: dfrA.
* Folate => Tetrahydrofolate. Tetrahydrofolate + 2 NAD+ <=> Folate + 2 NADH + 2 H+ (R00937, EC 1.5.1.3). Catalysed by dihydrofolate reductase: dfrA.
* Tetrahydrofolate <=> THF-L-glutamate. ATP + Tetrahydrofolate + L-Glutamate <=> ADP + Orthophosphate + THF-L-glutamate (R00942, EC 6.3.2.17). Catalysed by dihydrofolate synthase / folylpolyglutamate synthase: folC.
* Folate => Tetrahydrofolate. Tetrahydrofolate + 2 NADP+ <=> Folate + 2 NADPH + 2 H+ (R00940, EC 1.5.1.3). Catalysed by dihydrofolate reductase: dfrA.
* Dihydrofolate <=> Folate. Dihydrofolate + NADP+ <=> Folate + NADPH + H+ (R02236, EC 1.5.1.3). Catalysed by dihydrofolate reductase: dfrA.
* Tetrahydrobiopterin => 4a-Hydroxytetrahydrobiopterin. L-Phenylalanine + Tetrahydrobiopterin + Oxygen <=> L-Tyrosine + 4a-Hydroxytetrahydrobiopterin (R07211, EC 1.14.16.1). Catalysed by phenylalanine-4-hydroxylase: phhA (ZOBELLIA_969).
* 4a-Hydroxytetrahydrobiopterin => Dihydrobiopterin. 4a-Hydroxytetrahydrobiopterin <=> Dihydrobiopterin + H2O (R04734, EC 4.2.1.96). Catalysed by 4a-hydroxytetrahydrobiopterin dehydratase: pcbD (ZOBELLIA_478).
* 7,8-Dihydrobiopterin => Tetrahydrobiopterin. Tetrahydrobiopterin + NADP+ <=> 7,8-Dihydrobiopterin + NADPH + H+ (R11765, EC 1.5.1.3). Catalysed by dihydrofolate reductase: dfrA.
* Molybdoenzyme molybdenum cofactor => Guanylyl molybdenum cofactor. Molybdoenzyme molybdenum cofactor + GTP <=> Guanylyl molybdenum cofactor + Diphosphate (R11581, EC 2.7.7.77). Catalysed by molybdenum cofactor guanylyltransferase: mobA (ZOBELLIA_3683).
* Molybdoenzyme molybdenum cofactor => Cytidylyl molybdenum cofactor. Molybdoenzyme molybdenum cofactor + CTP <=> Cytidylyl molybdenum cofactor + Diphosphate (R11582, EC 2.7.7.76). Catalysed by molybdenum cofactor cytidylyltransferase: ZOBELLIA_4179.
* Chorismate => 4-Amino-4-deoxychorismate. Chorismate + L-Glutamine <=> 4-Amino-4-deoxychorismate + L-Glutamate (R01716, EC 2.6.1.85). Catalysed by para-aminobenzoate synthetase component I: ZOBELLIA_4603.
* THF-polyglutamate <=> THF-polyglutamate. ATP + THF-polyglutamate(n) + L-Glutamate <=> ADP + Orthophosphate + THF-polyglutamate(n+1) (R04241, EC 6.3.2.17). Catalysed by dihydrofolate synthase / folylpolyglutamate synthase: folC.

The pathway described above: Folate biosynthesis - Zobellia galactanivorans
KEGG pathway zga00790
Class: Metabolism > Metabolism of cofactors and vitamins
